AMP biosynthesis via de novo pathway in Malurus cyaneus samueli

Class: Purine metabolism. Proteins placed by automatic annotation (unreviewed entries).

Sub-pathway: AMP from IMP
Step 1 of 2: adenylosuccinate synthase (EC 6.3.4.4). Genes: ENSMCSG00000009467.1 (A0A8C5TXH9), ADSS (A0A8C5WZR3)
  IMP + L-aspartate + GTP = N(6)-(1,2-dicarboxyethyl)-AMP + GDP + phosphate + 2 H(+) [RHEA:15753]
Step 2 of 2: adenylosuccinate lyase (EC 4.3.2.2). Genes: ENSMCSG00000005157.1 (A0A8C5TFN6)
  N(6)-(1,2-dicarboxyethyl)-AMP = fumarate + AMP [RHEA:16853]
  (2S)-2-[5-amino-1-(5-phospho-beta-D-ribosyl)imidazole-4-carboxamido]succinate = 5-amino-1-(5-phospho-beta-D-ribosyl)imidazole-4-carboxamide + fumarate [RHEA:23920]
